A KEGG organism pathway
Organism: Neptunomonas concharum (Prokaryotes > Bacteria > other Gammaproteobacteria > Neptunomonas)
The steps and any description are KEGG's general ones. This genome's genes are matched to them by orthology.

Reaction sequence 1
(1) L-Leucine <=> 4-Methyl-2-oxopentanoate. L-Leucine + 2-Oxoglutarate <=> 4-Methyl-2-oxopentanoate + L-Glutamate (R01090, EC 2.6.1.42). Catalysed by branched-chain amino acid aminotransferase: F0U83_01305.
(2) 4-Methyl-2-oxopentanoate + Enzyme N6-(lipoyl)lysine => [Dihydrolipoyllysine-residue (2-methylpropanoyl)transferase] S-(3-methylbutanoyl)dihydrolipoyllysine. 4-Methyl-2-oxopentanoate + Thiamin diphosphate <=> 3-Methyl-1-hydroxybutyl-ThPP + CO2 (R07601, EC 1.2.4.4). Catalysed by 2-oxoisovalerate dehydrogenase E1 component subunit alpha: pdhA (F0U83_13235); 2-oxoisovalerate dehydrogenase E1 component subunit beta: F0U83_13240. Then: 3-Methyl-1-hydroxybutyl-ThPP + Enzyme N6-(lipoyl)lysine <=> [Dihydrolipoyllysine-residue (2-methylpropanoyl)transferase] S-(3-methylbutanoyl)dihydrolipoyllysine + Thiamin diphosphate (R07602, EC 1.2.4.4). Catalysed by 2-oxoisovalerate dehydrogenase E1 component subunit alpha: pdhA; 2-oxoisovalerate dehydrogenase E1 component subunit beta: F0U83_13240.
(3) [Dihydrolipoyllysine-residue (2-methylpropanoyl)transferase] S-(3-methylbutanoyl)dihydrolipoyllysine => 3-Methylbutanoyl-CoA + Enzyme N6-(dihydrolipoyl)lysine. 3-Methylbutanoyl-CoA + Enzyme N6-(dihydrolipoyl)lysine <=> CoA + [Dihydrolipoyllysine-residue (2-methylpropanoyl)transferase] S-(3-methylbutanoyl)dihydrolipoyllysine (R04097, EC 2.3.1.168). Catalysed by 2-oxoisovalerate dehydrogenase E2 component (dihydrolipoyl transacylase): F0U83_13245.
(4) Enzyme N6-(dihydrolipoyl)lysine => Enzyme N6-(lipoyl)lysine. Enzyme N6-(dihydrolipoyl)lysine + NAD+ <=> Enzyme N6-(lipoyl)lysine + NADH + H+ (R07618, EC 1.8.1.4). Catalysed by dihydrolipoyl dehydrogenase: F0U83_01195, lpdA (F0U83_05675).
(5) From the product of step 3: 3-Methylbutanoyl-CoA => 3-Methylcrotonyl-CoA. 3-Methylbutanoyl-CoA + FAD <=> 3-Methylcrotonyl-CoA + FADH2 (R04095, EC 1.3.8.4, 1.3.8.7). Catalysed by acyl-CoA dehydrogenase: F0U83_12785; isovaleryl-CoA dehydrogenase: F0U83_06920.
(6) 3-Methylcrotonyl-CoA => 3-Methylglutaconyl-CoA. ATP + 3-Methylcrotonyl-CoA + HCO3- <=> ADP + Orthophosphate + 3-Methylglutaconyl-CoA (R04138, EC 6.4.1.4). Catalysed by 3-methylcrotonyl-CoA carboxylase alpha subunit: F0U83_06905; 3-methylcrotonyl-CoA carboxylase beta subunit: F0U83_06915.
(7) 3-Methylglutaconyl-CoA <=> (S)-3-Hydroxy-3-methylglutaryl-CoA. (S)-3-Hydroxy-3-methylglutaryl-CoA <=> 3-Methylglutaconyl-CoA + H2O (R02085, EC 4.2.1.18). Catalysed by methylglutaconyl-CoA hydratase: F0U83_06910.
(8) (S)-3-Hydroxy-3-methylglutaryl-CoA => Acetoacetate. (S)-3-Hydroxy-3-methylglutaryl-CoA <=> Acetyl-CoA + Acetoacetate (R01360, EC 4.1.3.4). Catalysed by hydroxymethylglutaryl-CoA lyase: F0U83_06900.

Further reactions
* L-Leucine <=> 4-Methyl-2-oxopentanoate. L-Leucine + H2O + NAD+ <=> 4-Methyl-2-oxopentanoate + Ammonia + NADH + H+ (R01088, EC 1.4.1.9). Catalysed by leucine dehydrogenase: F0U83_06065, F0U83_13230.
* 3-Methyl-2-oxobutanoic acid + Thiamin diphosphate => 2-Methyl-1-hydroxypropyl-ThPP. 3-Methyl-2-oxobutanoic acid + Thiamin diphosphate <=> 2-Methyl-1-hydroxypropyl-ThPP + CO2 (R07599, EC 1.2.4.4). Catalysed by 2-oxoisovalerate dehydrogenase E1 component subunit alpha: pdhA; 2-oxoisovalerate dehydrogenase E1 component subunit beta: F0U83_13240.
* 2-Methyl-1-hydroxypropyl-ThPP + Enzyme N6-(lipoyl)lysine <=> [Dihydrolipoyllysine-residue (2-methylpropanoyl)transferase] S-(2-methylpropanoyl)dihydrolipoyllysine + Thiamin diphosphate (R07600, EC 1.2.4.4). Catalysed by 2-oxoisovalerate dehydrogenase E1 component subunit alpha: pdhA; 2-oxoisovalerate dehydrogenase E1 component subunit beta: F0U83_13240.
* (S)-3-Methyl-2-oxopentanoic acid + Thiamin diphosphate => 2-Methyl-1-hydroxybutyl-ThPP. (S)-3-Methyl-2-oxopentanoic acid + Thiamin diphosphate <=> 2-Methyl-1-hydroxybutyl-ThPP + CO2 (R07603, EC 1.2.4.4). Catalysed by 2-oxoisovalerate dehydrogenase E1 component subunit alpha: pdhA; 2-oxoisovalerate dehydrogenase E1 component subunit beta: F0U83_13240.
* Enzyme N6-(lipoyl)lysine + 2-Methyl-1-hydroxybutyl-ThPP => [Dihydrolipoyllysine-residue (2-methylpropanoyl)transferase] S-(2-methylbutanoyl)dihydrolipoyllysine + Thiamin diphosphate. 2-Methyl-1-hydroxybutyl-ThPP + Enzyme N6-(lipoyl)lysine <=> [Dihydrolipoyllysine-residue (2-methylpropanoyl)transferase] S-(2-methylbutanoyl)dihydrolipoyllysine + Thiamin diphosphate (R07604, EC 1.2.4.4). Catalysed by 2-oxoisovalerate dehydrogenase E1 component subunit alpha: pdhA; 2-oxoisovalerate dehydrogenase E1 component subunit beta: F0U83_13240.
* [Dihydrolipoyllysine-residue (2-methylpropanoyl)transferase] S-(2-methylbutanoyl)dihydrolipoyllysine => (S)-2-Methylbutanoyl-CoA + Enzyme N6-(dihydrolipoyl)lysine. (S)-2-Methylbutanoyl-CoA + Enzyme N6-(dihydrolipoyl)lysine <=> CoA + [Dihydrolipoyllysine-residue (2-methylpropanoyl)transferase] S-(2-methylbutanoyl)dihydrolipoyllysine (R03174, EC 2.3.1.168). Catalysed by 2-oxoisovalerate dehydrogenase E2 component (dihydrolipoyl transacylase): F0U83_13245.
* (S)-2-Methylbutanoyl-CoA => 2-Methylbut-2-enoyl-CoA. (S)-2-Methylbutanoyl-CoA + Acceptor <=> 2-Methylbut-2-enoyl-CoA + Reduced acceptor (R03172, EC 1.3.8.7). Catalysed by acyl-CoA dehydrogenase: F0U83_12785.
* 2-Methylbut-2-enoyl-CoA => (2S,3S)-3-Hydroxy-2-methylbutanoyl-CoA. (2S,3S)-3-Hydroxy-2-methylbutanoyl-CoA <=> 2-Methylbut-2-enoyl-CoA + H2O (R04204, EC 4.2.1.17). Catalysed by enoyl-CoA hydratase: F0U83_08815; 3-hydroxyacyl-CoA dehydrogenase / enoyl-CoA hydratase / 3-hydroxybutyryl-CoA epimerase / enoyl-CoA isomerase: fadB (F0U83_14270).
* (2S,3S)-3-Hydroxy-2-methylbutanoyl-CoA <=> 2-Methylacetoacetyl-CoA. (2S,3S)-3-Hydroxy-2-methylbutanoyl-CoA + NAD+ <=> 2-Methylacetoacetyl-CoA + NADH + H+ (R04203, EC 1.1.1.35). Catalysed by 3-hydroxyacyl-CoA dehydrogenase / enoyl-CoA hydratase / 3-hydroxybutyryl-CoA epimerase / enoyl-CoA isomerase: fadB.
* 2-Methylacetoacetyl-CoA => Propanoyl-CoA + Acetyl-CoA. Propanoyl-CoA + Acetyl-CoA <=> CoA + 2-Methylacetoacetyl-CoA (R00927, EC 2.3.1.16). Catalysed by acetyl-CoA acyltransferase: fadA (F0U83_14265).
* Acetyl-CoA <=> Acetoacetyl-CoA. 2 Acetyl-CoA <=> CoA + Acetoacetyl-CoA (R00238, EC 2.3.1.16, 2.3.1.9). Catalysed by acetyl-CoA C-acetyltransferase: F0U83_05085, F0U83_06955, F0U83_14400, F0U83_15185; acetyl-CoA acyltransferase: fadA.
* Acetyl-CoA + Acetoacetyl-CoA => (S)-3-Hydroxy-3-methylglutaryl-CoA. (S)-3-Hydroxy-3-methylglutaryl-CoA + CoA <=> Acetyl-CoA + H2O + Acetoacetyl-CoA (R01978, EC 2.3.3.10). Catalysed by hydroxymethylglutaryl-CoA synthase: F0U83_11850.
* [Dihydrolipoyllysine-residue (2-methylpropanoyl)transferase] S-(2-methylpropanoyl)dihydrolipoyllysine => 2-Methylpropanoyl-CoA + Enzyme N6-(dihydrolipoyl)lysine. 2-Methylpropanoyl-CoA + Enzyme N6-(dihydrolipoyl)lysine <=> CoA + [Dihydrolipoyllysine-residue (2-methylpropanoyl)transferase] S-(2-methylpropanoyl)dihydrolipoyllysine (R02662, EC 2.3.1.168). Catalysed by 2-oxoisovalerate dehydrogenase E2 component (dihydrolipoyl transacylase): F0U83_13245.
* 2-Methylpropanoyl-CoA => 2-Methylprop-2-enoyl-CoA. 2-Methylpropanoyl-CoA + Acceptor <=> 2-Methylprop-2-enoyl-CoA + Reduced acceptor (R02661, EC 1.3.8.7). Catalysed by acyl-CoA dehydrogenase: F0U83_12785.
* 2-Methylprop-2-enoyl-CoA => (S)-3-Hydroxyisobutyryl-CoA. 2-Methylprop-2-enoyl-CoA + H2O <=> (S)-3-Hydroxyisobutyryl-CoA (R04224, EC 4.2.1.17). Catalysed by enoyl-CoA hydratase: F0U83_08815; 3-hydroxyacyl-CoA dehydrogenase / enoyl-CoA hydratase / 3-hydroxybutyryl-CoA epimerase / enoyl-CoA isomerase: fadB.
* (S)-3-Hydroxyisobutyrate <=> (S)-Methylmalonate semialdehyde. (S)-3-Hydroxyisobutyrate + NAD+ <=> (S)-Methylmalonate semialdehyde + NADH + H+ (R05066, EC 1.1.1.31). Catalysed by 3-hydroxyisobutyrate dehydrogenase: mmsB (F0U83_08940).
* (S)-Methylmalonate semialdehyde => Methylmalonate. (S)-Methylmalonate semialdehyde + NAD+ + H2O <=> Methylmalonate + NADH + H+ (R03869, EC 1.2.1.3). Catalysed by aldehyde dehydrogenase (NAD+): F0U83_05530.
* 3-Methylcrotonyl-CoA <=> 3-Hydroxyisovaleryl-CoA. 3-Hydroxyisovaleryl-CoA <=> 3-Methylcrotonyl-CoA + H2O (R04137, EC 4.2.1.17). Catalysed by enoyl-CoA hydratase: F0U83_08815; 3-hydroxyacyl-CoA dehydrogenase / enoyl-CoA hydratase / 3-hydroxybutyryl-CoA epimerase / enoyl-CoA isomerase: fadB.
* Acetoacetate <=> Acetoacetyl-CoA. Succinyl-CoA + Acetoacetate <=> Succinate + Acetoacetyl-CoA (R00410, EC 2.8.3.5). Catalysed by 3-oxoacid CoA-transferase subunit A: F0U83_09045; 3-oxoacid CoA-transferase subunit B: F0U83_09050.
* L-Valine <=> 3-Methyl-2-oxobutanoic acid. L-Valine + 2-Oxoglutarate <=> 3-Methyl-2-oxobutanoic acid + L-Glutamate (R01214, EC 2.6.1.42). Catalysed by branched-chain amino acid aminotransferase: F0U83_01305.
* L-Valine <=> 3-Methyl-2-oxobutanoic acid. L-Valine + H2O + NAD+ <=> 3-Methyl-2-oxobutanoic acid + Ammonia + NADH + H+ (R01434, EC 1.4.1.9). Catalysed by leucine dehydrogenase: F0U83_06065, F0U83_13230.
* 2-Methyl-3-oxopropanoate => Propanoyl-CoA. 2-Methyl-3-oxopropanoate + CoA + NAD+ <=> Propanoyl-CoA + CO2 + NADH + H+ (R00922, EC 1.2.1.27). Catalysed by malonate-semialdehyde dehydrogenase (acetylating) / methylmalonate-semialdehyde dehydrogenase: F0U83_07985, F0U83_08960.
* L-Isoleucine <=> (S)-3-Methyl-2-oxopentanoic acid. L-Isoleucine + 2-Oxoglutarate <=> (S)-3-Methyl-2-oxopentanoic acid + L-Glutamate (R02199, EC 2.6.1.42). Catalysed by branched-chain amino acid aminotransferase: F0U83_01305.
* L-3-Aminoisobutanoate <=> (S)-Methylmalonate semialdehyde. L-Alanine + (S)-Methylmalonate semialdehyde <=> Pyruvate + L-3-Aminoisobutanoate (R04187, EC 2.6.1.18). Catalysed by beta-alanine--pyruvate transaminase: F0U83_07980.
* L-3-Aminoisobutanoate <=> (S)-Methylmalonate semialdehyde. L-3-Aminoisobutanoate + 2-Oxoglutarate <=> (S)-Methylmalonate semialdehyde + L-Glutamate (R04188, EC 2.6.1.22). Catalysed by 4-aminobutyrate aminotransferase / (S)-3-amino-2-methylpropionate transaminase / 5-aminovalerate transaminase: gabT (F0U83_07235).

This pathway is Valine, leucine and isoleucine degradation - Neptunomonas concharum.
KEGG pathway ncu00280
Class: Metabolism > Amino acid metabolism

Modules complete in this genome
* Leucine degradation, leucine => acetoacetate + acetyl-CoA (M00036)
